A KEGG organism pathway
Organism: Mucisphaera calidilacus (Prokaryotes > Bacteria > Planctomycetota > Mucisphaera)
Projected from a reference pathway through KEGG orthologs, so not all of it need apply to this organism.

Reactions:
L-2-Aminoadipate 6-semialdehyde <=> L-2-Aminoadipate (R13037). Catalysed by L-aminoadipate-semialdehyde dehydrogenase: gabD (Pan265_11820).
[Dihydrolipoyllysine-residue succinyltransferase] S-glutaryldihydrolipoyllysine => Glutaryl-CoA. Glutaryl-CoA + Enzyme N6-(dihydrolipoyl)lysine <=> CoA + [Dihydrolipoyllysine-residue succinyltransferase] S-glutaryldihydrolipoyllysine (R02571, EC 2.3.1.61). Catalysed by 2-oxoglutarate dehydrogenase E2 component (dihydrolipoamide succinyltransferase): sucB (Pan265_00960).
Enzyme N6-(dihydrolipoyl)lysine => Enzyme N6-(lipoyl)lysine. Enzyme N6-(dihydrolipoyl)lysine + NAD+ <=> Enzyme N6-(lipoyl)lysine + NADH + H+ (R07618, EC 1.8.1.4). Catalysed by dihydrolipoyl dehydrogenase: lpd_1 (Pan265_00970), lpd_2 (Pan265_18550).
D-Lysine <=> 6-Amino-2-oxohexanoate. D-Lysine + 2-Oxo acid <=> 6-Amino-2-oxohexanoate + D-Amino acid (R02851, EC 2.6.1.21). Catalysed by D-alanine transaminase: dat (Pan265_24470).

Name of this pathway: Lysine degradation - Mucisphaera calidilacus
KEGG pathway mcad00310
Class: Metabolism > Amino acid metabolism
